# Chloroalkane and chloroalkene degradation - Virgibacillus dokdonensis
KEGG pathway vpn00625
Organism: Virgibacillus dokdonensis (Prokaryotes > Bacteria > Bacilli > Virgibacillus)
The steps and any description are KEGG's general ones. This genome's genes are matched to them by orthology.
Class: Metabolism > Xenobiotics biodegradation and metabolism

## Reactions
  Formaldehyde => Formate. Formaldehyde + NAD+ + H2O <=> Formate + NADH + H+ (R00604, EC 1.2.1.46). Catalysed by glutathione-independent formaldehyde dehydrogenase: fdhA (A21D_03968).
  Chloroacetaldehyde => Chloroacetic acid. Chloroacetaldehyde + NAD+ + H2O <=> Chloroacetic acid + NADH + H+ (R05286, EC 1.2.1.3). Catalysed by aldehyde dehydrogenase (NAD+): betB (A21D_00382), aldA (A21D_01573), A21D_02305, alkH (A21D_03302).
  trans-3-Chloro-2-propene-1-ol => trans-3-Chloroallyl aldehyde. trans-3-Chloro-2-propene-1-ol + NAD+ <=> trans-3-Chloroallyl aldehyde + NADH + H+ (R05233, EC 1.1.1.1). Catalysed by acetaldehyde dehydrogenase / alcohol dehydrogenase: adhE_2 (A21D_02890); alcohol dehydrogenase, propanol-preferring: adhA (A21D_03031); alcohol dehydrogenase: mdh_1 (A21D_01911).
  trans-3-Chloroallyl aldehyde => trans-3-Chloroacrylic acid. trans-3-Chloroallyl aldehyde + H2O <=> trans-3-Chloroacrylic acid + 2 H+ (R05237, EC 1.2.1.3). Catalysed by aldehyde dehydrogenase (NAD+): betB, aldA, A21D_02305, alkH.
  cis-3-Chloro-2-propene-1-ol => cis-3-Chloroallyl aldehyde. cis-3-Chloro-2-propene-1-ol + NAD+ <=> cis-3-Chloroallyl aldehyde + NADH + H+ (R05234, EC 1.1.1.1). Catalysed by acetaldehyde dehydrogenase / alcohol dehydrogenase: adhE_2; alcohol dehydrogenase, propanol-preferring: adhA; alcohol dehydrogenase: mdh_1.
  cis-3-Chloroallyl aldehyde => cis-3-Chloroacrylic acid. cis-3-Chloroallyl aldehyde + H2O <=> cis-3-Chloroacrylic acid + 2 H+ (R05238, EC 1.2.1.3). Catalysed by aldehyde dehydrogenase (NAD+): betB, aldA, A21D_02305, alkH.
